7,8-dihydroneopterin triphosphate biosynthesis in Camellia sinensis

Class: Cofactor biosynthesis. Proteins placed by automatic annotation (unreviewed entries).

Sub-pathway: 7,8-dihydroneopterin triphosphate from GTP
Step 1 of 1: GTP cyclohydrolase I (EC 3.5.4.16). Genes: HYC85_007503 (A0A7J7HQH6)
  GTP + H2O = 7,8-dihydroneopterin 3'-triphosphate + formate + H(+) [RHEA:17473]
